Transferases: transferring one-carbon groups (EC 2.1) in the metabolic network rhea_BOMMO of Bombyx mori (Silk moth)

- juvenile hormone-III synthase: S-adenosyl-L-homocysteine + methyl (2E,6E)-farnesoate <=> S-adenosyl-L-methionine + (2E,6E)-farnesoate [generic compartment 1]. Genes: Jhamt. EC 2.1.1.325
- juvenile hormone-III synthase: S-adenosyl-L-homocysteine + juvenile hormone III <=> S-adenosyl-L-methionine + juvenile hormone III carboxylate [generic compartment 1]. Genes: Jhamt. EC 2.1.1.325
- small RNA 2'-O-methyltransferase: small RNA 3'-end nucleotide + S-adenosyl-L-methionine <=> small RNA 3'-end 2'-O-methylnucleotide + S-adenosyl-L-homocysteine [generic compartment 1]. Genes: HENMT_BOMMO. EC 2.1.1.386
- tRNA (guanine(46)-N(7))-methyltransferase: N(7)-methylguanosine(46) in tRNA + S-adenosyl-L-homocysteine <=> guanosine(46) in tRNA + S-adenosyl-L-methionine [generic compartment 1]. Genes: LOC732983. EC 2.1.1.33
- glycine hydroxymethyltransferase: (6S)-5,6,7,8-tetrahydrofolate + L-serine <=> (6R)-5,10-methylene-5,6,7,8-tetrahydrofolate + glycine + H2O [generic compartment 1]. Genes: Shmt. EC 2.1.2.1
